Lipoprotein biosynthesis (signal peptide cleavage) in Nonomuraea pusilla

Class: Protein modification. Proteins placed by automatic annotation (unreviewed entries).

Other members. Genes: lspA (SAMN05660976_00205, A0A1H7FW81), lspA (SAMN05660976_02140, A0A1H7NR57)
